L-rhamnose degradation in Terrimicrobium sacchariphilum

Class: Carbohydrate degradation. Proteins placed by automatic annotation (unreviewed entries).

Sub-pathway: glycerone phosphate from L-rhamnose
Step 1 of 3: L-rhamnose isomerase (EC 5.3.1.14). Genes: rhaA (TSACC_2114, A0A146G254)
  L-rhamnopyranose = L-rhamnulose [RHEA:23160]
